AGORA2 Vibrio rotiferianus DAT722: Tryptophan metabolism
Organism: Vibrio rotiferianus DAT722
10 reactions and 11 genes.

- 2 Acetyl-CoA ⇌ Acetoacetyl-CoA + CoA in the cytosol. Acetyl Coenzyme A C-Acetyltransferase (EC 2.3.1.9), encoded by Vibrio_rotiferianus_DAT722__.RAST.CDS.1561 or (Vibrio_rotiferianus_DAT722__.RAST.CDS.1427 or Vibrio_rotiferianus_DAT722__.RAST.CDS.2232 or Vibrio_rotiferianus_DAT722__.RAST.CDS.4704) or (Vibrio_rotiferianus_DAT722__.RAST.CDS.2232 or Vibrio_rotiferianus_DAT722__.RAST.CDS.4704 or Vibrio_rotiferianus_DAT722__.RAST.CDS.1427).
- chorismate + L-glutamine → anthranilate + L-glutamate + H+ + Pyruvate in the cytosol. anthranilate synthase (EC 4.1.3.27), encoded by Vibrio_rotiferianus_DAT722__.RAST.CDS.3701 and Vibrio_rotiferianus_DAT722__.RAST.CDS.3702.
- anthranilate + 5-Phospho-alpha-D-ribose 1-diphosphate → Diphosphate + N-(5-Phospho-D-ribosyl)anthranilate in the cytosol. anthranilate phosphoribosyltransferase (EC 2.4.2.18), encoded by Vibrio_rotiferianus_DAT722__.RAST.CDS.3700.
- N-(5-Phospho-D-ribosyl)anthranilate ⇌ 1-(2-Carboxyphenylamino)-1-deoxy-D-ribulose 5-phosphate in the cytosol. phosphoribosylanthranilate isomerase (EC 5.3.1.24), encoded by Vibrio_rotiferianus_DAT722__.RAST.CDS.3699.
- 1-(2-Carboxyphenylamino)-1-deoxy-D-ribulose 5-phosphate + H+ → C-(3-Indolyl)-glycerol 3-phosphate + CO2 + H2O in the cytosol. indole-3-glycerol-phosphate synthase (EC 4.1.1.48), encoded by Vibrio_rotiferianus_DAT722__.RAST.CDS.3699.
- C-(3-Indolyl)-glycerol 3-phosphate + L-serine → Glyceraldehyde 3-phosphate + H2O + L-tryptophan in the cytosol. tryptophan synthase (indoleglycerol phosphate) (EC 4.2.1.20), encoded by Vibrio_rotiferianus_DAT722__.RAST.CDS.3698 and Vibrio_rotiferianus_DAT722__.RAST.CDS.3697.
- C-(3-Indolyl)-glycerol 3-phosphate ⇌ Glyceraldehyde 3-phosphate + Indole in the cytosol. (1S,2R)-1-C-(indol-3-yl)glycerol 3-phosphate (EC 4.2.1.20), encoded by Vibrio_rotiferianus_DAT722__.RAST.CDS.3697 and Vibrio_rotiferianus_DAT722__.RAST.CDS.3698.
- Indole + L-serine → H2O + L-tryptophan in the cytosol. tryptophan synthase (indole) (EC 4.2.1.122, 4.2.1.20), encoded by Vibrio_rotiferianus_DAT722__.RAST.CDS.3698 and Vibrio_rotiferianus_DAT722__.RAST.CDS.3697.
- H2O + L-tryptophan → Indole + Ammonium + Pyruvate in the cytosol. Tryptophanase (L-tryptophan) irreversible, encoded by Vibrio_rotiferianus_DAT722__.RAST.CDS.528.
- chorismate + Ammonium → anthranilate + H2O + H+ + Pyruvate in the cytosol. anthranilate synthase 2 (EC 4.1.3.27), encoded by Vibrio_rotiferianus_DAT722__.RAST.CDS.3701 and Vibrio_rotiferianus_DAT722__.RAST.CDS.3702.

Genes: Vibrio_rotiferianus_DAT722__.RAST.CDS.1561, Vibrio_rotiferianus_DAT722__.RAST.CDS.1427, Vibrio_rotiferianus_DAT722__.RAST.CDS.2232, Vibrio_rotiferianus_DAT722__.RAST.CDS.4704, Vibrio_rotiferianus_DAT722__.RAST.CDS.3700, Vibrio_rotiferianus_DAT722__.RAST.CDS.3701, Vibrio_rotiferianus_DAT722__.RAST.CDS.3702, Vibrio_rotiferianus_DAT722__.RAST.CDS.3699, Vibrio_rotiferianus_DAT722__.RAST.CDS.528, Vibrio_rotiferianus_DAT722__.RAST.CDS.3698, Vibrio_rotiferianus_DAT722__.RAST.CDS.3697